Pathway: Starch and sucrose metabolism - Pseudomonas bijieensis
KEGG pathway pbz00500
Organism: Pseudomonas bijieensis (Prokaryotes > Bacteria > other Gammaproteobacteria > Pseudomonas)
Derived from the reference map by orthology, which does not show that the pathway is active here.
Class: Metabolism > Carbohydrate metabolism

[Trehalose biosynthesis, D-glucose-1P => trehalose (module M00565, partly present)]
1. D-Glucose 1-phosphate => ADP-glucose. Reaction R00948. No gene is listed for this step.
2. ADP-glucose => Amylose. ADP-glucose + Amylose <=> ADP + Amylose (R02421, EC 2.4.1.21). Catalysed by starch synthase: glgA (GN234_02415).
3. Amylose <=> Starch (R02110, EC 2.4.1.18). Catalysed by 1,4-alpha-glucan branching enzyme: glgB (GN234_07645).
4. Starch => Maltodextrin. Starch + n H2O <=> (n+1) Maltodextrin (R11261, EC 3.2.1.68). Catalysed by isoamylase: glgX (GN234_02390).
5. Maltodextrin <=> 1-alpha-D-[(1->4)-alpha-D-Glucosyl](n-1)-alpha-D-glucopyranoside (R01824, EC 5.4.99.15). Catalysed by (1->4)-alpha-D-glucan 1-alpha-D-glucosylmutase: GN234_02400.
6. 1-alpha-D-[(1->4)-alpha-D-Glucosyl](n-1)-alpha-D-glucopyranoside => alpha,alpha-Trehalose. 1-alpha-D-[(1->4)-alpha-D-Glucosyl](n-1)-alpha-D-glucopyranoside + H2O <=> alpha,alpha-Trehalose + Maltodextrin (R11256, EC 3.2.1.141). Catalysed by maltooligosyltrehalose trehalohydrolase: treZ (GN234_02410).

[Glycogen degradation, glycogen => glucose-6P (module M00855, partly present)]
1. Starch => D-Glucose 1-phosphate. Starch + Orthophosphate <=> Amylose + D-Glucose 1-phosphate (R02111, EC 2.4.1.1). Catalysed by glycogen phosphorylase: GN234_16290; 4-alpha-glucanotransferase: malQ (GN234_02405).
2. D-Glucose 1-phosphate <=> D-Glucose 6-phosphate (R08639, EC 5.4.2.2). Catalysed by phosphoglucomutase: GN234_03545; phosphomannomutase / phosphoglucomutase: GN234_19075.

[Further reactions]
* D-Glucose 1-phosphate => UDP-glucose. UTP + D-Glucose 1-phosphate <=> Diphosphate + UDP-glucose (R00289, EC 2.7.7.9). Catalysed by UTP--glucose-1-phosphate uridylyltransferase: galU (GN234_06445).
* D-Glucose 1-phosphate => CDP-glucose. CTP + D-Glucose 1-phosphate <=> Diphosphate + CDP-glucose (R00956, EC 2.7.7.33). Catalysed by glucose-1-phosphate cytidylyltransferase: rfbF (GN234_10470).
* alpha,alpha-Trehalose => D-Glucose. alpha,alpha-Trehalose + H2O <=> 2 D-Glucose (R00010, EC 3.2.1.28). Catalysed by alpha,alpha-trehalase: treA (GN234_00815).
* D-Glucose 6-phosphate <=> D-Fructose 6-phosphate (R00771, EC 5.3.1.9). Catalysed by glucose-6-phosphate isomerase: pgi (GN234_22825).
* alpha-Maltose 1-phosphate => Amylose. alpha-Maltose 1-phosphate + Amylose(n) <=> Orthophosphate + Amylose(n+2) (R09994, EC 2.4.99.16). Catalysed by starch synthase (maltosyl-transferring): GN234_07655.
* Cellobiose => D-Glucose. Cellobiose + H2O <=> 2 D-Glucose (R00306, EC 3.2.1.21). Catalysed by beta-glucosidase: bglX (GN234_11425).
* Cellodextrin => Cellobiose + D-Glucose. Cellodextrin + (n-2) H2O <=> (n-2) D-Glucose + Cellobiose (R02887, EC 3.2.1.21). Catalysed by beta-glucosidase: bglX.
* Starch <=> Dextrin + Maltose (R02112, EC 3.2.1.1). Catalysed by maltose alpha-D-glucosyltransferase / alpha-amylase: treS (GN234_07650).
* Maltose <=> alpha,alpha-Trehalose (R01557, EC 5.4.99.16). Catalysed by maltose alpha-D-glucosyltransferase / alpha-amylase: treS.
* Maltose => D-Glucose + Amylose. Amylose + n D-Glucose <=> n Maltose (R05196, EC 2.4.1.25). Catalysed by 4-alpha-glucanotransferase: malQ.
* Maltodextrin => Maltose. Maltodextrin + H2O <=> Maltose (R11262, EC 3.2.1.1). Catalysed by maltose alpha-D-glucosyltransferase / alpha-amylase: treS.
* Sucrose => D-Glucose + D-Fructose. Sucrose + H2O <=> D-Fructose + D-Glucose (R00801, EC 3.2.1.26). Catalysed by beta-fructofuranosidase: GN234_00720.
* D-Fructose => D-Fructose 6-phosphate. ATP + D-Fructose <=> ADP + D-Fructose 6-phosphate (R00760, EC 2.7.1.4). Catalysed by fructokinase: GN234_04020.
* Sucrose 6-phosphate => D-Fructose + D-Glucose 6-phosphate. Sucrose 6-phosphate + H2O <=> D-Fructose + D-Glucose 6-phosphate (R03921, EC 3.2.1.26). Catalysed by beta-fructofuranosidase: GN234_00720.
* Sucrose => Levan + D-Glucose. D-Glucose + Levan <=> Sucrose + Levan (R05140, EC 2.4.1.10). Catalysed by levansucrase: GN234_21905.
* beta-D-Glucoside => D-Glucose. beta-D-Glucoside + H2O <=> D-Glucose + ROH (R03527, EC 3.2.1.21). Catalysed by beta-glucosidase: bglX.
